Organism: Zea mays M162W
Source: MaizeGDB_E2P2_M162W E2P2 pathway table (computationally predicted pathway/genome database)

Steps:
1. chlorophyllide b + phytyl diphosphate + 2 H+ => chlorophyll b + diphosphate (EC 2.5.1.62)
   no enzyme is linked to this step in the database
   follows step 7
2. chlorophyll b + NAD(P)H => 71-hydroxychlorophyll a + NAD(P)+ (EC 1.1.1.294)
   enzyme: chlorophyll(ide) b reductase, encoded by Zm00033ab125370, Zm00033ab230970
3. 71-hydroxychlorophyll a + 2 reduced ferredoxin [iron-sulfur] cluster + 2 H+ => chlorophyll a + 2 oxidized ferredoxin [iron-sulfur] cluster + H2O (EC 1.17.7.2)
   enzyme: 7-hydroxymethyl chlorophyll a reductase, encoded by Zm00033ab040760, Zm00033ab200930
4. chlorophyll a + diphosphate => chlorophyllide a + phytyl diphosphate + H+ (EC 2.5.1.62)
   enzyme: chlorophyll synthase, encoded by Zm00033ab303580
5. chlorophyllide a + dioxygen + NADPH + H+ => 71-hydroxychlorophyllide a + H2O + NADP+ (EC 1.13.12.14)
   no enzyme is linked to this step in the database
6. 71-hydroxychlorophyllide a + dioxygen + NADPH + H+ => 71-dihydroxychlorophyllide a + H2O + NADP+ (EC 1.13.12.14)
   no enzyme is linked to this step in the database
7. 71-dihydroxychlorophyllide a => chlorophyllide b + H2O (spontaneous)

Genes (5): Zm00033ab125370, Zm00033ab230970, Zm00033ab040760, Zm00033ab200930, Zm00033ab303580

This is the pathway chlorophyll cycle

Identifier: PWY-5068
Synonyms: chlorophyll b biosynthesis
Pathway class: Chlorophyll a Biosynthesis
Linked pathways: chlorophyll a -> chlorophyll a degradation I; phytyl diphosphate -> phytyl diphosphate biosynthesis; chlorophyllide a -> 3,8-divinyl-chlorophyllide a biosynthesis I (aerobic, light-dependent)
Evidence in the reference record: computational
References: PMID 9770552

Summary (from the reference record of this pathway):
General Information: Chlorophyll a (Chla) and chlorophyll b (Chlb) are the light harvesting pigments that function to capture photons and transfer them to the reaction centers. Chla and Chlb share the same structure except for the side chain at C-7 which is a methyl group in Chla and a formyl group in Chlb. Whereas the biosynthesis of Chla has been widely reported (see chlorophyll a biosynthesis I and chlorophyll a biosynthesis II), that of Chlb has been more elusive. Although it has long been known that Chla appears before Chlb when chlorophyll synthesis begins, little was known of the formation of the formyl group of Chlb. The discovery of the chlorophyllide a oxidase (CAO) showed that this enzyme was sufficient for the transition of a- to b-type chlorophyll pigments [PMID 10758481, 10468639]. The subsequent reduction of Chlb, back to Chla (and its hydrolysis to chlorophyllide a) suggested the existence of a cyclic pathway for chlorophylls interconversion [PMID 8576141, 16228557].
